Methylamine degradation in Sphingomicrobium lutaoense

Class: One-carbon metabolism. Proteins placed by automatic annotation (unreviewed entries).

Other members. Genes: FHS50_001138 (A0A839Z3H3)
